Pathway: Glycosphingolipid biosynthesis - lacto and neolacto series - Mauremys reevesii (Reeves's turtle)
KEGG pathway mrv00601
Organism: Mauremys reevesii (Reeves's turtle) (Eukaryotes > Animals > Reptiles > Testudines)
Derived from the reference map by orthology, which does not show that the pathway is active here.
Class: Metabolism > Glycan biosynthesis and metabolism

[Glycosphingolipid biosynthesis, lacto-series, LacCer => Lc4Cer (module M00070, complete in this genome)]
Step 1: Lactosylceramide => Lc3Cer. UDP-N-acetyl-D-glucosamine + Lactosylceramide <=> UDP + Lc3Cer (R05971, EC 2.4.1.206). Catalysed by beta-1,3-N-acetylglucosaminyltransferase 5: B3GNT5 (120372157).
Step 2: Lc3Cer => Lc4Cer. UDP-D-galactose + Lc3Cer <=> UDP + Lc4Cer (R06006, EC 2.4.1.86). Catalysed by beta-1,3-galactosyltransferase 5: B3GALT5 (120391360); beta-1,3-galactosyltransferase 1: B3GALT1 (120374320).

[Further reactions]
- Lc3Cer => Paragloboside. UDP-D-galactose + Lc3Cer <=> UDP + Paragloboside (R05977, EC 2.4.1.275, 2.4.1.-). Catalysed by beta-1,4-galactosyltransferase 1: LOC120393939 (120393939), LOC120407933 (120407933); beta-1,4-galactosyltransferase 2: B4GALT2 (120370392); beta-1,4-galactosyltransferase 3: 120400102; beta-1,4-galactosyltransferase 4: B4GALT4 (120400130).
- Lc4Cer => 3'-isoLM1. CMP-N-acetylneuraminate + Lc4Cer <=> CMP + 3'-isoLM1 (R06153, EC 2.4.3.6). Catalysed by N-acetyllactosaminide alpha-2,3-sialyltransferase (sialyltransferase 6): ST3GAL3 (120369922); beta-galactoside alpha-2,3-sialyltransferase (sialyltransferase 4C): ST3GAL4 (120375487).
- 3'-isoLM1 => Fuc-3'-isoLM1. GDP-L-fucose + 3'-isoLM1 <=> GDP + Fuc-3'-isoLM1 (R06165, EC 2.4.1.65). Catalysed by galactoside 3(4)-fucosyltransferase 3: 120391734.
- Lc4Cer => Fuc-Lc4Cer. GDP-L-fucose + Lc4Cer <=> GDP + Fuc-Lc4Cer (R06155, EC 2.4.1.65). Catalysed by galactoside 3(4)-fucosyltransferase 3: 120391734.
- Lc4Cer => IV2Fuc-Lc4Cer. GDP-L-fucose + Lc4Cer <=> GDP + IV2Fuc-Lc4Cer (R06156, EC 2.4.1.69). Catalysed by galactoside 2-L-fucosyltransferase 1/2: 120388297, 120388304, 120388307, 120388308, 120388309, 120388310, 120388311, 120388316, 120388318, 120388321, 120388322, 120388326.
- IV2Fuc-Lc4Cer => IV2Fuc,III4Fuc-Lc4Cer. GDP-L-fucose + IV2Fuc-Lc4Cer <=> GDP + IV2Fuc,III4Fuc-Lc4Cer (R06163, EC 2.4.1.65). Catalysed by galactoside 3(4)-fucosyltransferase 3: 120391734.
- IV2Fuc-Lc4Cer => Type IA glycolipid. UDP-N-acetyl-D-galactosamine + IV2Fuc-Lc4Cer <=> UDP + Type IA glycolipid (R06167, EC 2.4.1.40). Catalysed by histo-blood group ABO system transferase: LOC120386651 (120386651), LOC120386990 (120386990), LOC120386991 (120386991).
- Type IA glycolipid => ALeb glycolipid. GDP-L-fucose + Type IA glycolipid <=> GDP + ALeb glycolipid (R06162, EC 2.4.1.65). Catalysed by galactoside 3(4)-fucosyltransferase 3: 120391734.
- IV2Fuc-Lc4Cer => Type IB glycolipid. UDP-D-galactose + IV2Fuc-Lc4Cer <=> UDP + Type IB glycolipid (R06168, EC 2.4.1.37). Catalysed by histo-blood group ABO system transferase: LOC120386651, LOC120386990, LOC120386991.
- Type IB glycolipid => BLeb glycolipid. GDP-L-fucose + Type IB glycolipid <=> GDP + BLeb glycolipid (R06164, EC 2.4.1.65). Catalysed by galactoside 3(4)-fucosyltransferase 3: 120391734.
- (Gal)3 (Glc)1 (GlcNAc)1 (Cer)1 => Type IB glycolipid. GDP-L-fucose + G00038 <=> GDP + Type IB glycolipid (R06170, EC 2.4.1.69). Catalysed by galactoside 2-L-fucosyltransferase 1/2: 120388297, 120388304, 120388307, 120388308, 120388309, 120388310, 120388311, 120388316, 120388318, 120388321, 120388322, 120388326.
- Paragloboside => nLc5Cer. UDP-N-acetyl-D-glucosamine + Paragloboside <=> UDP + nLc5Cer (R05975, EC 2.4.1.149). Catalysed by N-acetyllactosaminide beta-1,3-N-acetylglucosaminyltransferase: B3GNT2 (120400373), 120409099; beta-1,3-N-acetylglucosaminyltransferase 3: B3GNT3 (120391923).
- nLc5Cer => nLc6Cer. UDP-D-galactose + nLc5Cer <=> UDP + nLc6Cer (R06033, EC 2.4.1.-). Catalysed by beta-1,4-galactosyltransferase 1: LOC120393939, LOC120407933; beta-1,4-galactosyltransferase 3: 120400102; beta-1,4-galactosyltransferase 4: B4GALT4.
- nLc6Cer => nLc7Cer. UDP-N-acetyl-D-glucosamine + nLc6Cer <=> UDP + nLc7Cer (R05974, EC 2.4.1.149). Catalysed by N-acetyllactosaminide beta-1,3-N-acetylglucosaminyltransferase: B3GNT2, 120409099; beta-1,3-N-acetylglucosaminyltransferase 3: B3GNT3.
- nLc6Cer => VI2Fuc-nLc6. GDP-L-fucose + nLc6Cer <=> GDP + VI2Fuc-nLc6 (R06035, EC 2.4.1.69). Catalysed by galactoside 2-L-fucosyltransferase 1/2: 120388297, 120388304, 120388307, 120388308, 120388309, 120388310, 120388311, 120388316, 120388318, 120388321, 120388322, 120388326.
- VI2Fuc-nLc6 => (Gal)3 (Glc)1 (GlcNAc)2 (LFuc)2 (Cer)1. GDP-L-fucose + VI2Fuc-nLc6 <=> GDP + G00081 (R06076, EC 2.4.1.152, 2.4.1.65). Catalysed by galactoside 3(4)-fucosyltransferase 3: 120391734; 4-galactosyl-N-acetylglucosaminide 3-alpha-L-fucosyltransferase: FUT9 (120402246); galactoside alpha-1,3-fucosyltransferase 4: FUT4 (120381016).
- (Gal)3 (Glc)1 (GlcNAc)2 (LFuc)2 (Cer)1 => Trifucosyl Lewis y. GDP-L-fucose + G00081 <=> GDP + Trifucosyl Lewis y (R06227, EC 2.4.1.152, 2.4.1.65, 2.4.1.-). Catalysed by galactoside 3(4)-fucosyltransferase 3: 120391734; 4-galactosyl-N-acetylglucosaminide 3-alpha-L-fucosyltransferase: FUT9; galactoside alpha-1,3-fucosyltransferase 4: FUT4.
- VI2Fuc-nLc6 => (Gal)4 (Glc)1 (GlcNAc)2 (LFuc)1 (Cer)1. UDP-D-galactose + VI2Fuc-nLc6 <=> UDP + G00083 (R06190, EC 2.4.1.37). Catalysed by histo-blood group ABO system transferase: LOC120386651, LOC120386990, LOC120386991.
- VI2Fuc-nLc6 => (Gal)3 (GalNAc)1 (Glc)1 (GlcNAc)2 (LFuc)1 (Cer)1. UDP-N-acetyl-D-galactosamine + VI2Fuc-nLc6 <=> UDP + G00072 (R06193, EC 2.4.1.40). Catalysed by histo-blood group ABO system transferase: LOC120386651, LOC120386990, LOC120386991.
- nLc6Cer => VI3NeuAc-nLc6Cer. CMP-N-acetylneuraminate + nLc6Cer <=> CMP + VI3NeuAc-nLc6Cer (R06037, EC 2.4.3.6). Catalysed by N-acetyllactosaminide alpha-2,3-sialyltransferase (sialyltransferase 10): ST3GAL6 (120375483).
- nLc6Cer => V3Fuc-nLc6Cer. GDP-L-fucose + nLc6Cer <=> GDP + V3Fuc-nLc6Cer (R06038, EC 2.4.1.152, 2.4.1.65, 2.4.1.-). Catalysed by galactoside 3(4)-fucosyltransferase 3: 120391734; 4-galactosyl-N-acetylglucosaminide 3-alpha-L-fucosyltransferase: FUT9; galactoside alpha-1,3-fucosyltransferase 4: FUT4.
- V3Fuc-nLc6Cer => V3Fuc,III3Fuc-nLc6Cer. GDP-L-fucose + V3Fuc-nLc6Cer <=> GDP + V3Fuc,III3Fuc-nLc6Cer (R06221, EC 2.4.1.152, 2.4.1.65, 2.4.1.-). Catalysed by galactoside 3(4)-fucosyltransferase 3: 120391734; 4-galactosyl-N-acetylglucosaminide 3-alpha-L-fucosyltransferase: FUT9; galactoside alpha-1,3-fucosyltransferase 4: FUT4.
- nLc6Cer => (Gal)3 (Glc)1 (GlcNAc)3 (Cer)1. UDP-N-acetyl-D-glucosamine + nLc6Cer <=> UDP + G00077 (R06189, EC 2.4.1.150). Catalysed by N-acetyllactosaminide beta-1,6-N-acetylglucosaminyltransferase: GCNT2 (120398881).
- nLc6Cer => III3Fuc-nLc6Cer. GDP-L-fucose + nLc6Cer <=> GDP + III3Fuc-nLc6Cer (R06230, EC 2.4.1.152, 2.4.1.65, 2.4.1.-). Catalysed by galactoside 3(4)-fucosyltransferase 3: 120391734; 4-galactosyl-N-acetylglucosaminide 3-alpha-L-fucosyltransferase: FUT9; galactoside alpha-1,3-fucosyltransferase 4: FUT4.
- IV3Gala-nLc4-Cer => Type II B antigen. GDP-L-fucose + IV3Gala-nLc4-Cer <=> GDP + Type II B antigen (R06027, EC 2.4.1.-). Catalysed by galactoside 2-L-fucosyltransferase 1/2: 120388297, 120388304, 120388307, 120388308, 120388309, 120388310, 120388311, 120388316, 120388318, 120388321, 120388322, 120388326.
- Type II B antigen => III3,IV2Fuca,IV3Gala-nLc4-Cer. Type II B antigen + GDP-L-fucose <=> III3,IV2Fuca,IV3Gala-nLc4-Cer + GDP (R13174, EC 2.4.1.65). Catalysed by galactoside 3(4)-fucosyltransferase 3: 120391734.
- Paragloboside => IV2Fuc-nLc4Cer. GDP-L-fucose + Paragloboside <=> GDP + IV2Fuc-nLc4Cer (R06024, EC 2.4.1.69). Catalysed by galactoside 2-L-fucosyltransferase 1/2: 120388297, 120388304, 120388307, 120388308, 120388309, 120388310, 120388311, 120388316, 120388318, 120388321, 120388322, 120388326.
- IV2Fuc-nLc4Cer => Type II B antigen. UDP-D-galactose + IV2Fuc-nLc4Cer <=> UDP + Type II B antigen (R06029, EC 2.4.1.37). Catalysed by histo-blood group ABO system transferase: LOC120386651, LOC120386990, LOC120386991.
- IV2Fuc-nLc4Cer => III3,IV2Fuc-nLc4Cer. GDP-L-fucose + IV2Fuc-nLc4Cer <=> GDP + III3,IV2Fuc-nLc4Cer (R06095, EC 2.4.1.152, 2.4.1.65, 2.4.1.-). Catalysed by galactoside 3(4)-fucosyltransferase 3: 120391734; 4-galactosyl-N-acetylglucosaminide 3-alpha-L-fucosyltransferase: FUT9; galactoside alpha-1,3-fucosyltransferase 4: FUT4.
- IV2Fuc-nLc4Cer => Type II A antigen. UDP-N-acetyl-D-galactosamine + IV2Fuc-nLc4Cer <=> UDP + Type II A antigen (R06187, EC 2.4.1.40). Catalysed by histo-blood group ABO system transferase: LOC120386651, LOC120386990, LOC120386991.
- Type II A antigen => III3,IV2Fuca,IV3GalNAca-nLc4-Cer. Type II A antigen + GDP-L-fucose <=> III3,IV2Fuca,IV3GalNAca-nLc4-Cer + GDP (R13173, EC 2.4.1.65). Catalysed by galactoside 3(4)-fucosyltransferase 3: 120391734.
- Paragloboside => III3Fuc-nLc4Cer. GDP-L-fucose + Paragloboside <=> GDP + III3Fuc-nLc4Cer (R06025, EC 2.4.1.152, 2.4.1.65, 2.4.1.-). Catalysed by galactoside 3(4)-fucosyltransferase 3: 120391734; 4-galactosyl-N-acetylglucosaminide 3-alpha-L-fucosyltransferase: FUT9; galactoside alpha-1,3-fucosyltransferase 4: FUT4.
- Paragloboside => Sialyl-3-paragloboside. CMP-N-acetylneuraminate + Paragloboside <=> CMP + Sialyl-3-paragloboside (R06026, EC 2.4.3.6). Catalysed by N-acetyllactosaminide alpha-2,3-sialyltransferase (sialyltransferase 10): ST3GAL6.
- Sialyl-3-paragloboside => 3',8'-LD1. CMP-N-acetylneuraminate + Sialyl-3-paragloboside <=> CMP + 3',8'-LD1 (R06032, EC 2.4.3.8). Catalysed by alpha-N-acetylneuraminate alpha-2,8-sialyltransferase (sialyltransferase 8A): ST8SIA1 (120371084).
- Sialyl-3-paragloboside => IV3NeuAc,III3Fuc-nLc4Cer. GDP-L-fucose + Sialyl-3-paragloboside <=> GDP + IV3NeuAc,III3Fuc-nLc4Cer (R06075, EC 2.4.1.65, 2.4.1.-). Catalysed by galactoside 3(4)-fucosyltransferase 3: 120391734; galactoside alpha-1,3-fucosyltransferase 4: FUT4; galactoside alpha-1,3-fucosyltransferase 7: FUT7 (120386602).
- Sialyl-3-paragloboside => IV4GalNAcb-SPG ganglioside. Sialyl-3-paragloboside + UDP-N-acetyl-D-galactosamine <=> IV4GalNAcb-SPG ganglioside + UDP (R13169, EC 2.4.1.165). Catalysed by beta-1,4-N-acetylgalactosaminyltransferase 2: 120392291, 120392292.
- Paragloboside => IV4Gala-nLc4-Cer. UDP-D-galactose + Paragloboside <=> UDP + IV4Gala-nLc4-Cer (R11375, EC 2.4.1.228). Catalysed by lactosylceramide 4-alpha-galactosyltransferase: A4GALT (120372162).
- Paragloboside => PX2. UDP-N-acetyl-D-galactosamine + Paragloboside <=> UDP + PX2 (R11378, EC 2.4.1.79). Catalysed by galactosylgalactosylglucosylceramide beta-D-acetylgalactosaminyltransferase: B3GALNT1 (120372022).
- Gal-TypeIIA glycolipid => Type IIIH glycolipid. GDP-L-fucose + Gal-TypeIIA glycolipid <=> GDP + Type IIIH glycolipid (R06031, EC 2.4.1.69). Catalysed by galactoside 2-L-fucosyltransferase 1/2: 120388297, 120388304, 120388307, 120388308, 120388309, 120388310, 120388311, 120388316, 120388318, 120388321, 120388322, 120388326.
- Type IIIH glycolipid => Type IIIA glycolipid. UDP-N-acetyl-D-galactosamine + Type IIIH glycolipid <=> UDP + Type IIIA glycolipid (R06197, EC 2.4.1.40). Catalysed by histo-blood group ABO system transferase: LOC120386651, LOC120386990, LOC120386991.
- nLc8Cer => (Gal)4 (Glc)1 (GlcNAc)3 (LFuc)1 (Cer)1. GDP-L-fucose + nLc8Cer <=> GDP + G00084 (R06039, EC 2.4.1.152, 2.4.1.65, 2.4.1.-). Catalysed by galactoside 3(4)-fucosyltransferase 3: 120391734; 4-galactosyl-N-acetylglucosaminide 3-alpha-L-fucosyltransferase: FUT9; galactoside alpha-1,3-fucosyltransferase 4: FUT4.
- (Gal)4 (Glc)1 (GlcNAc)3 (LFuc)1 (Cer)1 => (Gal)4 (Glc)1 (GlcNAc)3 (LFuc)2 (Cer)1. GDP-L-fucose + G00084 <=> GDP + G00085 (R06222, EC 2.4.1.152, 2.4.1.65, 2.4.1.-). Catalysed by galactoside 3(4)-fucosyltransferase 3: 120391734; 4-galactosyl-N-acetylglucosaminide 3-alpha-L-fucosyltransferase: FUT9; galactoside alpha-1,3-fucosyltransferase 4: FUT4.
- (Gal)4 (Glc)1 (GlcNAc)3 (LFuc)2 (Cer)1 => (Gal)4 (Glc)1 (GlcNAc)3 (LFuc)3 (Cer)1. GDP-L-fucose + G00085 <=> GDP + G00086 (R06224, EC 2.4.1.152, 2.4.1.65, 2.4.1.-). Catalysed by galactoside 3(4)-fucosyltransferase 3: 120391734; 4-galactosyl-N-acetylglucosaminide 3-alpha-L-fucosyltransferase: FUT9; galactoside alpha-1,3-fucosyltransferase 4: FUT4.
- (Gal)4 (GalNAc)1 (Glc)1 (GlcNAc)2 (LFuc)1 (Cer)1 => (Gal)4 (GalNAc)1 (Glc)1 (GlcNAc)2 (LFuc)2 (Cer)1. GDP-L-fucose + G00073 <=> GDP + G00074 (R06041, EC 2.4.1.69). Catalysed by galactoside 2-L-fucosyltransferase 1/2: 120388297, 120388304, 120388307, 120388308, 120388309, 120388310, 120388311, 120388316, 120388318, 120388321, 120388322, 120388326.
- (Gal)4 (GalNAc)1 (Glc)1 (GlcNAc)2 (LFuc)2 (Cer)1 => Type IIIAb. UDP-N-acetyl-D-galactosamine + G00074 <=> UDP + Type IIIAb (R06191, EC 2.4.1.40). Catalysed by histo-blood group ABO system transferase: LOC120386651, LOC120386990, LOC120386991.
- GDP-L-fucose + iso-nLc8Cer <=> GDP + Monofucosyllactoisooctaosylceramide (R06085, EC 2.4.1.69). Catalysed by galactoside 2-L-fucosyltransferase 1/2: 120388297, 120388304, 120388307, 120388308, 120388309, 120388310, 120388311, 120388316, 120388318, 120388321, 120388322, 120388326.
- GDP-L-fucose + Monofucosyllactoisooctaosylceramide <=> GDP + G00079 (R06086, EC 2.4.1.69). Catalysed by galactoside 2-L-fucosyltransferase 1/2: 120388297, 120388304, 120388307, 120388308, 120388309, 120388310, 120388311, 120388316, 120388318, 120388321, 120388322, 120388326.
- GDP-L-fucose + iso-nLc8Cer <=> GDP + Monofucosyllactoisooctaosylceramide (R06089, EC 2.4.1.69). Catalysed by galactoside 2-L-fucosyltransferase 1/2: 120388297, 120388304, 120388307, 120388308, 120388309, 120388310, 120388311, 120388316, 120388318, 120388321, 120388322, 120388326.
- GDP-L-fucose + Monofucosyllactoisooctaosylceramide <=> GDP + G00079 (R06090, EC 2.4.1.69). Catalysed by galactoside 2-L-fucosyltransferase 1/2: 120388297, 120388304, 120388307, 120388308, 120388309, 120388310, 120388311, 120388316, 120388318, 120388321, 120388322, 120388326.

[Modules complete in this genome]
- Glycosphingolipid biosynthesis, lacto-series, LacCer => Lc4Cer (M00070)
- Glycosphingolipid biosynthesis, neolacto-series, LacCer => nLc4Cer (M00071)
